One subsystem of EMBL GEMs Fimbriiglobus ruber SP5, a genome-scale metabolic model of Fimbriiglobus ruber SP5: 6 reactions and 3 genes.
The model file names no subsystems; reactions are grouped by the subsystem or pathway that their identifiers have in BiGG, VMH, KEGG or MetaCyc, so a group may be only a fragment of its pathway.

- 3-Dehydroshikimate => H2O + 3,4-Dihydroxybenzoate in the cytosol. Dehydroshikimate dehydratase (EC 4.2.1.118), encoded by WP_088254311.1.
- O2 + 3,4-Dihydroxybenzoate => 2 H+ + Cis,cis-Butadiene-1,2,4-tricarboxylate in the cytosol. Protocatechuate 3 4 dioxygenase (EC 1.13.11.3), no gene assigned.
- H+ + Cis,cis-Butadiene-1,2,4-tricarboxylate => 4-Carboxymuconolactone in the cytosol. MUCCY kt (EC 5.5.1.2), no gene assigned.
- H+ + 4-Carboxymuconolactone => CO2 + 5-Oxo-4,5-dihydrofuran-2-acetate in the cytosol. 4CMLCL kt (EC 4.1.1.44), no gene assigned.
- H2O + 5-Oxo-4,5-dihydrofuran-2-acetate => H+ + 3-Oxoadipate in the cytosol. 3-oxoadipate enol-lactone hydrolase (EC 3.1.1.24), encoded by WP_088252472.1 or WP_088260098.1.
- Succinyl-CoA + 3-Oxoadipate => 3-Oxoadipyl-CoA + Succinate in the cytosol. 3-oxoadipate CoA-transferase (EC 2.8.3.6), no gene assigned.

Genes: WP_088254311.1, WP_088252472.1, WP_088260098.1

Subsystem: Aromatic Compounds Degradation, B Ketoadipate pathway